# Aminobenzoate degradation - Nitratireductor mangrovi
KEGG pathway niy00627
Organism: Nitratireductor mangrovi (Prokaryotes > Bacteria > Alphaproteobacteria > Nitratireductor)
The steps and any description are KEGG's general ones. This genome's genes are matched to them by orthology.
Class: Metabolism > Xenobiotics biodegradation and metabolism

Reactions:
Anthranilate => Anthraniloyl-CoA. ATP + Anthranilate + CoA <=> AMP + Diphosphate + Anthraniloyl-CoA (R00982, EC 6.2.1.32). Catalysed by 2-aminobenzoate-CoA ligase: FQ775_10895.
Anthraniloyl-CoA => 2-Amino-5-oxocyclohex-1-enecarbonyl-CoA. Anthraniloyl-CoA + Oxygen + 2 NADH + 2 H+ <=> 2-Amino-5-oxocyclohex-1-enecarbonyl-CoA + H2O + 2 NAD+ (R03998, EC 1.14.13.40). Catalysed by anthraniloyl-CoA monooxygenase: FQ775_10870.
Anthraniloyl-CoA => 2-Amino-5-oxocyclohex-1-enecarbonyl-CoA. Anthraniloyl-CoA + Oxygen + 2 NADPH + 2 H+ <=> 2-Amino-5-oxocyclohex-1-enecarbonyl-CoA + H2O + 2 NADP+ (R03999, EC 1.14.13.40). Catalysed by anthraniloyl-CoA monooxygenase: FQ775_10870.
Benzoyl phosphate => Benzoate. Benzoyl phosphate + H2O <=> Benzoate + Orthophosphate (R01421, EC 3.6.1.7). Catalysed by acylphosphatase: FQ775_15490.
4-Hydroxybenzoate => 4-Hydroxybenzoyl-CoA. ATP + 4-Hydroxybenzoate + CoA <=> AMP + Diphosphate + 4-Hydroxybenzoyl-CoA (R01300, EC 6.2.1.27). Catalysed by 4-hydroxybenzoate-CoA ligase: FQ775_02940.
Benzoate => Benzoyl-CoA. ATP + Benzoate + CoA <=> AMP + Diphosphate + Benzoyl-CoA (R01422, EC 6.2.1.25). Catalysed by 4-hydroxybenzoate-CoA ligase: FQ775_02940.
4-Hydroxy-3-methoxy-benzaldehyde => Vanillate. 4-Hydroxy-3-methoxy-benzaldehyde + NAD+ + H2O <=> Vanillate + NADH + H+ (R05699, EC 1.2.1.67). Catalysed by vanillin dehydrogenase: FQ775_09720.
Vanillate => 3,4-Dihydroxybenzoate. Vanillate + Oxygen + NADH + H+ <=> 3,4-Dihydroxybenzoate + NAD+ + H2O + Formaldehyde (R05274, EC 1.14.13.82). Catalysed by vanillate monooxygenase ferredoxin subunit: FQ775_21890.
Vanillate => 3,4-Dihydroxybenzoate. Vanillate + Tetrahydrofolate <=> 3,4-Dihydroxybenzoate + 5-Methyltetrahydrofolate (R10136, EC 2.1.1.341). Catalysed by vanillate/3-O-methylgallate O-demethylase: FQ775_18790.
Links Ferulate and Feruloyl-CoA. Ferulate + CoA + ATP <=> Feruloyl-CoA + Products of ATP breakdown (R05744, EC 6.2.1.34). Catalysed by trans-feruloyl-CoA synthase: FQ775_08090, FQ775_21485.
Phenol => Catechol. Phenol + Oxygen + NADPH + H+ <=> Catechol + NADP+ + H2O (R00815, EC 1.14.13.7). Catalysed by phenol 2-monooxygenase (NADPH): FQ775_18375.
Phenol => 4-Hydroxybenzoate. 4-Hydroxybenzoate <=> Phenol + CO2 (R01238, EC 4.1.1.61). Catalysed by flavin prenyltransferase: FQ775_05405.
Crotonoyl-CoA => (S)-3-Hydroxybutanoyl-CoA. (S)-3-Hydroxybutanoyl-CoA <=> Crotonoyl-CoA + H2O (R03026, EC 4.2.1.17). Catalysed by enoyl-CoA hydratase: FQ775_13170.
Benzonitrile => Benzamide. Benzonitrile + H2O <=> Benzamide (R05596, EC 4.2.1.84). Catalysed by nitrile hydratase subunit alpha: nthA (FQ775_02020); nitrile hydratase subunit beta: nthB (FQ775_02015).
Benzamide => Benzoate. Benzamide + H2O <=> Benzoate + Ammonia (R05590, EC 3.5.1.4). Catalysed by amidase: FQ775_03630, FQ775_04020, FQ775_19250, FQ775_21530.
2-Pyrone-4,6-dicarboxylate => (1E)-4-Oxobut-1-ene-1,2,4-tricarboxylate. 2-Pyrone-4,6-dicarboxylate + H2O <=> (1E)-4-Oxobut-1-ene-1,2,4-tricarboxylate (R04277, EC 3.1.1.57). Catalysed by 2-pyrone-4,6-dicarboxylate lactonase: FQ775_19495.
3-O-Methylgallate => Gallate. 3-O-Methylgallate + Tetrahydrofolate <=> Gallate + 5-Methyltetrahydrofolate (R09271, EC 2.1.1.341). Catalysed by vanillate/3-O-methylgallate O-demethylase: FQ775_18790.
Links 4-Nitrobenzoate and 4-Hydroxylaminobenzoate. 4-Nitrobenzoate + 2 NADPH + 2 H+ <=> 4-Hydroxylaminobenzoate + 2 NADP+ + H2O (R13557, EC 1.7.1.-). Catalysed by 4-nitrobenzoate reductase: FQ775_22800.
